Lipoprotein biosynthesis (N-acyl transfer) in Pseudidiomarina planktonica

Class: Protein modification. Proteins placed by automatic annotation (unreviewed entries).

Member: apolipoprotein N-acyltransferase (EC 2.3.1.269). Genes: lnt (SAMN06297229_0915, A0A1Y6EML8)
  N-terminal S-1,2-diacyl-sn-glyceryl-L-cysteinyl-[lipoprotein] + a glycerophospholipid = N-acyl-S-1,2-diacyl-sn-glyceryl-L-cysteinyl-[lipoprotein] + a 2-acyl-sn-glycero-3-phospholipid + H(+) [RHEA:48228]
